Pathway: O-Antigen nucleotide sugar biosynthesis - Thermosulfurimonas marina
KEGG pathway tmai00541
Organism: Thermosulfurimonas marina (Prokaryotes > Bacteria > Thermodesulfobacteriota > Thermosulfurimonas)
The steps and any description are KEGG's general ones. This genome's genes are matched to them by orthology.
Class: Metabolism > Glycan biosynthesis and metabolism

The O-antigen is a repetitive glycan polymer with a repeat unit of two to six sugar residues, and comprises the outermost and immunogenic domain of the lipopolysaccharide (map00540). Most of the sugar residues are derived from nucleotide sugars and the genes for their biosynthesis seem to be well conserved among Gram-negative bacterial species. They include UDP-sugars synthesized from Glc-1P via UDP-Glc or from GlcNAc-1P via UDP-GlcNAc, GDP-sugars synthesized from Fru-6P via GDP-Man, and dTDP-sugars and CDP-sugars synthesized from Glc-1P via dTDP-Glc and CDP-Glc, respectively. CMP-sugars are also synthesized from UDP-GlcNAc. The O-antigen nucleotide sugar biosynthesis genes often form gene clusters with glycosyltransferase genes and other processing genes such as for translocation and polymerization.

[dTDP-L-Rha biosynthesis, Glc-1P => dTDP-L-Rha (module M00793, partly present)]
1) D-Glucose 1-phosphate => dTDP-glucose. dTTP + D-Glucose 1-phosphate <=> Diphosphate + dTDP-glucose (R02328, EC 2.7.7.24). Catalysed by glucose-1-phosphate thymidylyltransferase: rfbA (FVE67_03360).
2) dTDP-glucose => dTDP-4-oxo-6-deoxy-D-glucose. Reaction R06513. No gene is listed for this step.
3) dTDP-4-oxo-6-deoxy-D-glucose <=> dTDP-4-dehydro-beta-L-rhamnose (R06514, EC 5.1.3.13). Catalysed by dTDP-4-dehydrorhamnose 3,5-epimerase: rfbC (FVE67_03350).
4) dTDP-4-dehydro-beta-L-rhamnose => dTDP-L-rhamnose. dTDP-L-rhamnose + NADP+ <=> dTDP-4-dehydro-beta-L-rhamnose + NADPH + H+ (R02777, EC 1.1.1.133). Catalysed by dTDP-4-dehydrorhamnose reductase: rfbD (FVE67_03340).

[Further reactions]
* UDP-glucose => UDP-glucuronate. UDP-glucose + H2O + 2 NAD+ <=> UDP-glucuronate + 2 NADH + 2 H+ (R00286, EC 1.1.1.22). Catalysed by UDPglucose 6-dehydrogenase: FVE67_01035.
* UDP-N-acetyl-2-amino-2-deoxy-D-glucuronate => UDP-2-acetamido-2-deoxy-alpha-D-ribo-hex-3-uluronate. UDP-N-acetyl-2-amino-2-deoxy-D-glucuronate + NAD+ <=> UDP-2-acetamido-2-deoxy-alpha-D-ribo-hex-3-uluronate + NADH + H+ (R10140, EC 1.1.1.335). Catalysed by UDP-N-acetyl-2-amino-2-deoxyglucuronate dehydrogenase: FVE67_05410.
* UDP-2-acetamido-2-deoxy-alpha-D-ribo-hex-3-uluronate => UDP-2-acetamido-3-amino-2,3-dideoxy-alpha-D-glucuronate. UDP-2-acetamido-2-deoxy-alpha-D-ribo-hex-3-uluronate + L-Glutamate <=> UDP-2-acetamido-3-amino-2,3-dideoxy-alpha-D-glucuronate + 2-Oxoglutarate (R10141, EC 2.6.1.98). Catalysed by UDP-2-acetamido-2-deoxy-ribo-hexuluronate aminotransferase: FVE67_01555.
* D-Glucose 1-phosphate <=> UDP-glucose. UTP + D-Glucose 1-phosphate <=> Diphosphate + UDP-glucose (R00289, EC 2.7.7.9). Catalysed by UTP--glucose-1-phosphate uridylyltransferase: galU (FVE67_00345).
* N-Acetyl-alpha-D-glucosamine 1-phosphate => UDP-N-acetyl-alpha-D-glucosamine. UTP + N-Acetyl-alpha-D-glucosamine 1-phosphate <=> Diphosphate + UDP-N-acetyl-alpha-D-glucosamine (R00416, EC 2.7.7.23). Catalysed by bifunctional UDP-N-acetylglucosamine pyrophosphorylase / glucosamine-1-phosphate N-acetyltransferase: FVE67_03145.

[Other genes on the map]
* galE (FVE67_08085): UDP-glucose 4-epimerase GalE [K01784; EC 5.1.3.2]
* FVE67_06005: NAD-dependent epimerase/dehydratase family protein [K08679; EC 5.1.3.6]

[Compounds on the reference map, across all species]
UDP-glucose; UDP-N-acetyl-alpha-D-glucosamine; UDP-alpha-D-galactose; D-Fructose 6-phosphate; GDP-mannose; D-Glucose 1-phosphate; CMP-N-acetylneuraminate; UDP-glucuronate; UDP-N-acetyl-D-galactosamine; N-Acetylneuraminate; D-Mannose 6-phosphate; GDP-L-fucose; CDP-glucose; UDP-D-galacturonate; D-Mannose 1-phosphate; N-Acetyl-D-mannosamine; dTDP-4-dehydro-beta-L-rhamnose; dTDP-glucose; UDP-N-acetyl-D-mannosamine; CDP-4-dehydro-6-deoxy-D-glucose; GDP-4-dehydro-6-deoxy-D-mannose; CDP-abequose; UDP-L-iduronate; GDP-6-deoxy-D-talose; GDP-6-deoxy-D-mannose; dTDP-6-deoxy-beta-L-talose; dTDP-L-rhamnose; CDP-3,6-dideoxy-D-glucose; CDP-3,6-dideoxy-D-mannose; UDP-alpha-D-galactofuranose; dTDP-4-amino-4,6-dideoxy-D-glucose; CDP-4-dehydro-3,6-dideoxy-D-glucose; dTDP-4-amino-4,6-dideoxy-D-galactose; N-Acetyl-alpha-D-glucosamine 1-phosphate; UDP-N-acetyl-2-amino-2-deoxy-D-glucuronate; UDP-2-acetamido-4-dehydro-2,6-dideoxyglucose; UDP-2-acetamido-4-amino-2,4,6-trideoxy-alpha-D-glucose; dTDP-4-acetamido-4,6-dideoxy-D-glucose; UDP-N-acetyl-D-mannosaminouronate; dTDP-D-fucose; dTDP-4-oxo-6-deoxy-D-glucose; dTDP-3-oxo-6-deoxy-D-glucose; dTDP-3-amino-3,6-dideoxy-D-glucose; UDP-N-acetyl-D-galactosaminuronic acid; CDP-4-dehydro-3,6-dideoxy-D-glucose epimer; CDP-ascarylose; UDP-2,3-diacetamido-2,3-dideoxy-alpha-D-glucuronate; UDP-2,3-diacetamido-2,3-dideoxy-alpha-D-mannuronate; UDP-2-acetamido-2,6-dideoxy-beta-L-arabino-hexos-4-ulose; dTDP-3-amino-3,6-dideoxy-alpha-D-galactopyranose; dTDP-3-dehydro-6-deoxy-alpha-D-galactopyranose; UDP-4-amino-4,6-dideoxy-N-acetyl-beta-L-altrosamine; UDP-2,4-bis(acetamido)-2,4,6-trideoxy-beta-L-altropyranose; 2,4-Bis(acetamido)-2,4,6-trideoxy-beta-L-altropyranose; Pseudaminic acid; CMP-pseudaminic acid; dTDP-3-acetamido-3,6-dideoxy-alpha-D-galactopyranose; UDP-2-acetamido-3-amino-2,3-dideoxy-alpha-D-glucuronate; UDP-2-acetamido-2-deoxy-alpha-D-ribo-hex-3-uluronate; dTDP-4-acetamido-4,6-dideoxy-alpha-D-galactose; GDP-4-dehydro-3,6-dideoxy-alpha-D-mannose; GDP-beta-L-colitose; GDP-4-amino-4,6-dideoxy-alpha-D-mannose; GDP-4-acetamido-4,6-dideoxy-alpha-D-mannose; dTDP-alpha-D-fucofuranose; UDP-2-acetamido-2,6-dideoxy-beta-L-talose; UDP-2-acetamido-2,6-dideoxy-beta-L-lyxo-4-hexulose; UDP-N-acetyl-beta-L-fucosamine; UDP-2-acetamido-2-deoxy-alpha-D-galacturonamide; UDP-2,3-dideoxy-2-acetamido-3-acetamidino-alpha-D-mannuronic acid; UDP-2-acetamido-4-(D-alanylamino)-2,4,6-trideoxy-alpha-D-glucopyranose; UDP-2-acetamido-4-(D-alanylamino)-2,4,6-trideoxy-alpha-D-mannopyranose; 2-Acetamido-4-(D-alanylamino)-2,4,6-trideoxy-D-mannopyranose; 5-N-Acetyl-7-N-(D-alanyl)-legionaminic acid; CMP-5-N-acetyl-7-N-(D-alanyl)-legionaminic acid; UDP-2,4-diacetamido-2,4,6-trideoxy-beta-L-idose; UDP-2,4-diacetamido-2,4,6-trideoxy-beta-L-gulose; 2,4-Diacetamido-2,4,6-trideoxy-beta-L-gulose; 5,7-Diacetamido-3,5,7,9-tetradeoxy-L-glycero-D-galacto-non-2-ulosonic acid; CMP-5,7-diacetamido-3,5,7,9-tetradeoxy-L-glycero-D-galacto-non-2-ulosonic acid; dTDP-3-acetamido-3,6-dideoxy-alpha-D-glucose; UDP-2-acetamido-2,6-dideoxy-beta-L-mannose; UDP-2-acetamido-2,6-dideoxy-beta-L-glucose; UDP-2-acetamido-2,6-dideoxy-alpha-D-galactose; UDP-2-acetamido-2,6-dideoxy-alpha-D-glucose; UDP-2,6-dideoxy-2-acetamidino-beta-L-galactose; UDP-4-amino-4,6-dideoxy-N-acetyl-beta-L-idosamine; GDP-N-formyl-alpha-D-perosamine; UDP-2-acetamido-4-amino-2,4,6-trideoxy-D-galactose; UDP-2-acetamido-2-deoxy-L-altruronic acid

[Modules complete in this genome]
* CMP-KDO biosynthesis, ribulose-5P => CMP-KDO (M00063)

[Related pathways]
* Amino sugar and nucleotide sugar metabolism
